Coenzyme A biosynthesis in Nonomuraea soli

Class: Cofactor biosynthesis. Proteins placed by automatic annotation (unreviewed entries).

Sub-pathway: CoA from (R)-pantothenate
Step 1 of 5: pantothenate kinase (EC 2.7.1.33). Genes: coaX (HNR30_003529, A0A7W0CJC2), coaA (HNR30_008605, A0A7W0CU51)
  (R)-pantothenate + ATP = (R)-4'-phosphopantothenate + ADP + H(+) [RHEA:16373]
Step 3 of 5: phosphopantothenoylcysteine decarboxylase (EC 4.1.1.36); phosphopantothenate--cysteine ligase (CTP) (EC 6.3.2.5). Genes: coaBC (HNR30_000967, A0A7W0CEE8)
  N-[(R)-4-phosphopantothenoyl]-L-cysteine + H(+) = (R)-4'-phosphopantetheine + CO2 [RHEA:16793]
  (R)-4'-phosphopantothenate + L-cysteine + CTP = N-[(R)-4-phosphopantothenoyl]-L-cysteine + CMP + diphosphate + H(+) [RHEA:19397]
Step 4 of 5: pantetheine-phosphate adenylyltransferase (EC 2.7.7.3). Genes: coaD (HNR30_005349, A0A7W0CMT0)
  (R)-4'-phosphopantetheine + ATP + H(+) = 3'-dephospho-CoA + diphosphate [RHEA:19801]
Step 5 of 5: dephospho-CoA kinase (EC 2.7.1.24). Genes: coaE (HNR30_001157, A0A7W0HNK0)
  3'-dephospho-CoA + ATP = ADP + CoA + H(+) [RHEA:18245]
